Selenocysteinyl-tRNA(Sec) biosynthesis in Parasporobacterium paucivorans DSM 15970

Class: Aminoacyl-tRNA biosynthesis. Proteins placed by automatic annotation (unreviewed entries).

Sub-pathway: L-seryl-tRNA(Sec) from L-serine and tRNA(Sec)
Step 1 of 1: serine--tRNA ligase (EC 6.1.1.11). Genes: serS (SAMN02745691_00290, A0A1M6B8N4)
  tRNA(Ser) + L-serine + ATP = L-seryl-tRNA(Ser) + AMP + diphosphate + H(+) [RHEA:12292]
  tRNA(Sec) + L-serine + ATP = L-seryl-tRNA(Sec) + AMP + diphosphate + H(+) [RHEA:42580]
